Glycolysis in Borreliella garinii PBr

Class: Carbohydrate degradation. Proteins placed by automatic annotation (unreviewed entries).

Sub-pathway: D-glyceraldehyde 3-phosphate and glycerone phosphate from D-glucose
Step 2 of 4: glucose-6-phosphate isomerase (EC 5.3.1.9). Genes: pgi (BGAPBR_0757, B7XSB8)
  alpha-D-glucose 6-phosphate = beta-D-fructose 6-phosphate [RHEA:11816]
Step 3 of 4: diphosphate--fructose-6-phosphate 1-phosphotransferase (EC 2.7.1.90). Genes: pfp (BGAPBR_0021, B7XTB1)
  beta-D-fructose 6-phosphate + diphosphate = beta-D-fructose 1,6-bisphosphate + phosphate + H(+) [RHEA:13613]
Step 3 of 4: 6-phosphofructokinase (EC 2.7.1.11); diphosphate--fructose-6-phosphate 1-phosphotransferase (EC 2.7.1.90). Genes: pfkA (BGAPBR_0754, B7XSB5)
  beta-D-fructose 6-phosphate + ATP = beta-D-fructose 1,6-bisphosphate + ADP + H(+) [RHEA:16109]
  beta-D-fructose 6-phosphate + diphosphate = beta-D-fructose 1,6-bisphosphate + phosphate + H(+) [RHEA:13613]
Step 4 of 4: fructose-bisphosphate aldolase (EC 4.1.2.13). Genes: fbaA (BGAPBR_0459, B7XRJ1)
  beta-D-fructose 1,6-bisphosphate = D-glyceraldehyde 3-phosphate + dihydroxyacetone phosphate [RHEA:14729]

Sub-pathway: D-glyceraldehyde 3-phosphate from glycerone phosphate
Step 1 of 1: triose-phosphate isomerase (EC 5.3.1.1). Genes: tpiA (BGAPBR_0056, B7XTE3)
  D-glyceraldehyde 3-phosphate = dihydroxyacetone phosphate [RHEA:18585]

Sub-pathway: pyruvate from D-glyceraldehyde 3-phosphate
Step 2 of 5: phosphoglycerate kinase (EC 2.7.2.3). Genes: pgk (BGAPBR_0057, B7XTE4)
  (2R)-3-phosphoglycerate + ATP = (2R)-3-phospho-glyceroyl phosphate + ADP [RHEA:14801]
Step 3 of 5: phosphoglycerate mutase (2,3-diphosphoglycerate-dependent) (EC 5.4.2.11); phosphoglycerate mutase (2,3-diphosphoglycerate-independent) (EC 5.4.2.12). Genes: gpmA (BGAPBR_0684, B7XS49)
  (2R)-2-phosphoglycerate = (2R)-3-phosphoglycerate [RHEA:15901]
Step 4 of 5: phosphopyruvate hydratase (EC 4.2.1.11). Genes: eno (BGAPBR_0340, B7XT07)
  (2R)-2-phosphoglycerate = phosphoenolpyruvate + H2O [RHEA:10164]
Step 5 of 5: pyruvate kinase (EC 2.7.1.40). Genes: pyk (BGAPBR_0351, B7XT18)
  pyruvate + ATP = phosphoenolpyruvate + ADP + H(+) [RHEA:18157]
